MapMan bin: RNA biosynthesis > transcriptional regulation > B3  transcription factor superfamily > transcription factor (RAV/NGATHA)
Species: Oryza sativa Kitaake
Database: MapMan bin assignment (PLAZA 5.0)
Identifier: 15.5.5.3
Parent bin: RNA biosynthesis > transcriptional regulation > B3  transcription factor superfamily

Genes assigned to this bin (13):
OsKitaake01g027800, OsKitaake01g027900, OsKitaake01g288000, OsKitaake02g288800, OsKitaake03g018400, OsKitaake04g236600, OsKitaake05g251700, OsKitaake06g004500, OsKitaake07g099400, OsKitaake08g038100, OsKitaake10g174000, OsKitaake11g037400, OsKitaake12g043500
